Nitrotoluene degradation - Sutterella wadsworthensis
KEGG pathway sws00633
Organism: Sutterella wadsworthensis (Prokaryotes > Bacteria > Betaproteobacteria > Sutterella)
Projected from a reference pathway through KEGG orthologs, so not all of it need apply to this organism.
Class: Metabolism > Xenobiotics biodegradation and metabolism

[Reactions]
* Trinitrotoluene => 4-Hydroxylamino-2,6-dinitrotoluene. Trinitrotoluene + 2 NADPH + 2 H+ <=> 4-Hydroxylamino-2,6-dinitrotoluene + 2 NADP+ + H2O (R08014, EC 1.-.-.-). Catalysed by nitroreductase / dihydropteridine reductase: I6J16_01460, I6J16_01465.
* 2,4-Diamino-6-nitrotoluene <=> 2,4-Diamino-6-hydroxylaminotoluene (R08034, EC 1.12.99.6, 1.2.7.1). Catalysed by pyruvate ferredoxin oxidoreductase alpha subunit: porA (I6J16_10235); pyruvate ferredoxin oxidoreductase beta subunit: I6J16_10230; pyruvate ferredoxin oxidoreductase gamma subunit: I6J16_10240; hydrogenase large subunit: I6J16_03455; hydrogenase small subunit: I6J16_03450; uptake hydrogenase large subunit: I6J16_03435.
* Trinitrotoluene => 4-Hydroxylamino-2,6-dinitrotoluene. Trinitrotoluene + 2 NADH + 2 H+ <=> 4-Hydroxylamino-2,6-dinitrotoluene + 2 NAD+ + H2O (R08017, EC 1.-.-.-). Catalysed by nitroreductase / dihydropteridine reductase: I6J16_01460, I6J16_01465.
* Trinitrotoluene => 2-Hydroxylamino-4,6-dinitrotoluene. Trinitrotoluene + 2 NADH + 2 H+ <=> 2-Hydroxylamino-4,6-dinitrotoluene + 2 NAD+ + H2O (R08042, EC 1.-.-.-). Catalysed by nitroreductase / dihydropteridine reductase: I6J16_01460, I6J16_01465.

[Compounds on the reference map, across all species]
4-Cresol; (S)-Methylmalonate semialdehyde; 2,4-Dinitrotoluene; 2,4-Diaminotoluene; Trinitrotoluene; 4-Hydroxylamino-2,6-dinitrotoluene; 2-Hydroxylamino-4,6-dinitrotoluene; 4-Amino-2,6-dinitrotoluene; 2-Amino-4,6-dinitrotoluene; 2,4-Diamino-6-nitrotoluene; 2,6-Diamino-4-nitrotoluene; 2-Amino-4-nitrotoluene; 2,4-Diamino-6-hydroxylaminotoluene; 2,4,6-Triaminotoluene; 2,4,6-Trihydroxytoluene; 2,4-Dihydroxylamino-6-nitrotoluene; 4-Amino-2-hydroxylamino-6-nitrotoluene; 4,4',6,6'-Tetranitro-2,2'-azoxytoluene; 2,4',6,6'-Tetranitro-2',4-azoxytoluene; 2,2',6,6'-Tetranitro-4,4'-azoxytoluene; 2-Amino-5-hydroxyl-4-hydroxylamino-6-nitrotoluene; 4-Acetamido-2-amino-6-nitrotoluene; 4-Methyl-5-nitrocatechol; 2-Hydroxy-5-methylquinone; 2,4,5-Trihydroxytoluene; cis,cis-2,4-Dihydroxy-5-methyl-6-oxo-2,4-hexadienoate; 4-Amino-2-nitrotoluene

[Related pathways]
* Valine, leucine and isoleucine degradation
